One subsystem of EMBL GEMs Escherichia vulneris NBRC 102420, a genome-scale metabolic model of Escherichia vulneris NBRC 102420: 13 reactions and 31 genes.
The model file names no subsystems; reactions are grouped by the subsystem or pathway that their identifiers have in BiGG, VMH, KEGG or MetaCyc, so a group may be only a fragment of its pathway.

1. Alanyl aminopeptidase (cys-gly), EC 3.4.13.18
   Cys-Gly + H2O => L-Cysteine + Glycine  (cytosol)
   Genes: pepA or iscS or WP_042389053.1 or pepN or WP_042395313.1

2. Cysteine Desulfhydrase, EC 4.4.1.8
   L-Cysteine + H2O => Hydrogen sulfide + Ammonium + Pyruvate  (cytosol)
   Genes: WP_042388532.1 or metC

3. Cysteine synthase, EC 2.5.1.65
   O-Acetyl-L-serine + Hydrogen sulfide => Acetate + L-Cysteine + H+  (cytosol)
   Genes: WP_042389410.1 or WP_042389425.1 or WP_042391608.1

4. Cysteine desulfurase
   L-Cysteine => L-Alanine + Sulfur  (cytosol)
   Genes: iscS

5. D-cysteine desulfhydrase, EC 4.4.1.15
   D-Cysteine + H2O => Hydrogen sulfide + Ammonium + Pyruvate  (cytosol)
   Genes: WP_042388532.1 or WP_042391415.1 or WP_042391417.1

6. Sulfate adenyltransferase, EC 2.7.7.4
   ATP + GTP + H2O + Sulfate => Adenosine 5'-phosphosulfate + GDP + Phosphate + Diphosphate  (cytosol)
   Genes: WP_052512396.1 or (WP_042387831.1 and WP_042387833.1) or (WP_042387833.1 and prfC)

7. Adenylyl-sulfate kinase, EC 2.7.1.25
   Adenosine 5'-phosphosulfate + ATP => ADP + H+ + 3'-Phosphoadenylyl sulfate  (cytosol)
   Genes: cysC or WP_042389841.1

8. Phosphoadenylyl-sulfate reductase (thioredoxin), EC 1.8.4.8
   3'-Phosphoadenylyl sulfate + Reduced thioredoxin => 2 H+ + Adenosine 3',5'-bisphosphate + Sulfite + Oxidized thioredoxin  (cytosol)
   Genes: WP_042387838.1 or trxA or (WP_042387838.1 and trxA) or (WP_042387838.1 and WP_042395483.1)

9. 3',5'-bisphosphate nucleotidase, EC 3.1.3.7
   H2O + Adenosine 3',5'-bisphosphate => AMP + Phosphate  (cytosol)
   Genes: WP_042388450.1

10. Sulfite reductase  NADPH2, EC 1.8.1.2
   5 H+ + 3 Nicotinamide adenine dinucleotide phosphate - reduced + Sulfite => 3 H2O + Hydrogen sulfide + 3 Nicotinamide adenine dinucleotide phosphate  (cytosol)
   Genes: mioC or (WP_042387840.1 and WP_042387842.1)

11. Phosphoadenylyl-sulfate reductase (glutaredoxin), EC 1.8.4.8
   Glutaredoxin (reduced) + 3'-Phosphoadenylyl sulfate => Glutaredoxin (oxidized) + 2 H+ + Adenosine 3',5'-bisphosphate + Sulfite  (cytosol)
   Genes: WP_042387838.1 or grxD or FN633_RS01045 or (WP_042387838.1 and WP_042392704.1) or (WP_042387838.1 and grxC) or (WP_042387838.1 and grxD) or (WP_042387838.1 and FN633_RS01045)

12. Serine O-acetyltransferase, EC 2.3.1.30
   Acetyl-CoA + L-Serine <=> O-Acetyl-L-serine + Coenzyme A  (cytosol)
   Genes: cysE

13. O-acetyl-L-serine sulfhydrylase, EC 2.5.1.47
   O-Acetyl-L-serine + Thiosulfate => Acetate + S-Sulfo-L-cysteine  (cytosol)
   Genes: WP_042389410.1 or fliI

Subsystem: Cysteine Metabolism